MapMan bin: RNA biosynthesis > transcriptional regulation > transcription factor (C2H2-ZF)
Species: Zea mays
Database: MapMan bin assignment (PLAZA 5.0)
Identifier: 15.5.15
Parent bin: RNA biosynthesis > transcriptional regulation

Genes assigned to this bin (152):
LOC100383235, LOC100384377, LOC100285800, LOC100281914, LOC100384828, LOC100286013, LOC103643131, LOC118472999, LOC100285388, LOC100282635, LOC100284942, Zm00001eb080470, Zm00001eb038910, LOC103636741, LOC103633352, LOC100286206, LOC103647477, Zm00001eb051750, LOC100285768, LOC103647648, LOC100277627, LOC100285829, Zm00001eb020630, LOC100276563, LOC100284341,
LOC103628667, LOC100217135, Zm00001eb108200, LOC100283667, LOC103629882, Zm00001eb275290, LOC103631171, LOC103639076, Zm00001eb256600, ZFP10_4, LOC542199, LOC103646404, LOC100272543, LOC118473385, Zm00001eb313650, LOC103637538, Zm00001eb020650, LOC103647803, LOC103639074, LOC100502466, LOC100191873, LOC103638807, LOC103649832, LOC103640609, LOC103635024,
LOC103635602, LOC103638019, LOC103634472, LOC100383692, LOC100383297, LOC100285612, Zm00001eb177600, Zm00001eb428390, LOC100382660, LOC100285472, LOC542198, LOC109944872, Zm00001eb424680, LOC100285677, LOC103632795, LOC100383144, LOC103628259, LOC100275449, LOC103634926, LOC103636520, LOC542697, LOC100304401, Zm00001eb234180, LOC103627512, LOC103654491,
LOC103639484, LOC103639485, LOC100282331, LOC100279631, LOC100284277, LOC100275474, LOC100285491, LOC100382689, LOC109939587, Zm00001eb391550, ZFP10_2, LOC100381448, LOC103632830, LOC100278452, LOC103628164, Zm00001eb156960, LOC100191534, LOC100275992, LOC100284530, LOC100502517, LOC100274838, LOC103631557, LOC103649624, LOC542197, LOC100280366,
LOC103639302, LOC100192567, LOC103637541, LOC103633308, LOC103638983, LOC103630405, LOC103645710, LOC100284435, LOC100277305, LOC103647448, LOC100283296, LOC103641406, LOC100281848, LOC103636710, LOC100275411, LOC103625765, LOC100285360, LOC100274943, Zm00001eb393210, Zm00001eb190870, LOC541693, LOC100280447, LOC111589233, LOC100275104, Zm00001eb429620,
LOC103634799, LOC103643204, LOC118473386, LOC103646103, LOC103637909, LOC107648850, LOC103641945, LOC100194357, LOC103651033, LOC100274444, LOC100383358, LOC103646101, LOC100501225, Zm00001eb063930, LOC100279632, Zm00001eb108210, LOC100281147, Zm00001eb225340, LOC100284525, LOC100283355, LOC100381642, LOC109942996, LOC103639380, LOC103625861, LOC100383253,
LOC103637635, Zm00001eb312310
